Organism: Glycine max
Source: MapMan bin assignment (PLAZA 5.0)

Genes assigned to this bin (2):
- LOC100818386 (plant UBX domain-containing protein 1)
- LOC100792947 (tether containing UBX domain for GLUT4-like)

MapMan bin: Protein homeostasis > ubiquitin-proteasome system > membrane-associated protein degradation > ER-associated protein degradation (ERAD) > substrate extraction > substrate-to-CDC48 bridging factor (PUX1)
Identifier: 19.2.4.2.2.1
Parent bin: Protein homeostasis > ubiquitin-proteasome system > membrane-associated protein degradation > ER-associated protein degradation (ERAD) > substrate extraction
